L-arginine biosynthesis in Oreochromis niloticus

Class: Amino-acid biosynthesis. Proteins placed by automatic annotation (unreviewed entries).

Sub-pathway: L-arginine from L-ornithine and carbamoyl phosphate
Step 2 of 3: argininosuccinate synthase (EC 6.3.4.5). Genes: ass1 (I3J3Y9)
  L-citrulline + L-aspartate + ATP = 2-(N(omega)-L-arginino)succinate + AMP + diphosphate + H(+) [RHEA:10932]
